Riboflavin biosynthesis in Trichoderma longibrachiatum ATCC 18648

Class: Cofactor biosynthesis. Proteins placed by automatic annotation (unreviewed entries).

Sub-pathway: 2-hydroxy-3-oxobutyl phosphate from D-ribulose 5-phosphate
Step 1 of 1: 3,4-dihydroxy-2-butanone-4-phosphate synthase (EC 4.1.99.12). Genes: M440DRAFT_1220356 (A0A2T4C7V6)
  D-ribulose 5-phosphate = (2S)-2-hydroxy-3-oxobutyl phosphate + formate + H(+) [RHEA:18457]

Sub-pathway: riboflavin from 2-hydroxy-3-oxobutyl phosphate and 5-amino-6-(D-ribitylamino)uracil
Step 1 of 2: 6,7-dimethyl-8-ribityllumazine synthase (EC 2.5.1.78). Genes: M440DRAFT_1328378 (A0A2T4C947)
  (2S)-2-hydroxy-3-oxobutyl phosphate + 5-amino-6-(D-ribitylamino)uracil = 6,7-dimethyl-8-(1-D-ribityl)lumazine + phosphate + 2 H2O + H(+) [RHEA:26152]
